Gut microbiome atlas model msp_0370: Glycine, serine and threonine metabolism
Organism: Anaeromassilibacillus sp. Marseille-P3371 / Clostridia bacterium UC5.1-1E11 (metagenomic species pangenome msp_0370)
26 reactions.
The model file names no subsystems; reactions are grouped by the subsystem or pathway that their identifiers have in BiGG, VMH, KEGG or MetaCyc, so a group may be only a fragment of its pathway.

1. Succinyl-CoA:glycine C-succinyl-transferase(decarboxylating), EC 2.3.1.29, 2.3.1.37
   CoA + L-2-Amino-acetoacetate => Acetyl-CoA + Glycine  (cytosol)

2. Glycine:2-oxoglutarate aminotransferase, EC 2.6.1.4
   2-Oxoglutarate + Glycine <=> L-Glutamate + Glyoxalate  (cytosol)

3. 3-Phosphoserine:2-oxoglutarate aminotransferase, EC 2.6.1.52
   2-Oxoglutarate + phosphoserine <=> L-Glutamate + 3-Phosphonooxypyruvate  (cytosol)

4. L-2,4-diaminobutyrate:2-oxoglutarate 4-aminotransferase, EC 2.6.1.76
   L-Glutamate + L-Aspartate4-semialdehyde <=> 2-Oxoglutarate + L-2,4-Diaminobutyrate  (cytosol)

5. L-2,4-diaminobutanoate carboxy-lyase, EC 4.1.1.86
   H+ + L-2,4-Diaminobutyrate => CO2 + 1,3-Propanediamine  (cytosol)

6. 3-Phospho-D-glycerate:NAD+ 2-oxidoreductase, EC 1.1.1.95
   NADH + H+ + 3-Phosphonooxypyruvate => NAD + 3-Phosphoglycerate  (cytosol)

7. L-Serine:glyoxylate aminotransferase, EC 2.6.1.45
   Glyoxalate + L-Serine <=> Glycine + Hydroxypyruvate  (cytosol)

8. L-Threonine acetaldehyde-lyase, EC 4.1.2.5
   Glycine + Acetaldehyde => L-Threonine  (cytosol)

9. L-threonine ammonia-lyase, EC 4.3.1.19
   L-Threonine => NH3 + 2-Oxobutyrate  (cytosol)

10. L-Cystathionine Lysteine-lyase (deaminating), EC 4.4.1.1
   H2O + Cystathionine <=> NH3 + L-Cysteine + 2-Oxobutyrate  (cytosol)

11. 5,10-Methylenetetrahydrofolate:glycine hydroxymethyltransferase, EC 2.1.2.1
   H2O + Glycine + 5-10-Methylenetetrahydrofolate <=> L-Serine + Tetrahydrofolate  (cytosol)

12. L-serine ammonia-lyase, EC 4.2.1.13, 4.3.1.15, 4.3.1.17, 4.3.1.19
   L-Serine => NH3 + Pyruvate  (cytosol)

13. L-Serine:pyruvate aminotransferase, EC 2.6.1.51
   Pyruvate + L-Serine <=> L-Alanine + Hydroxypyruvate  (cytosol)

14. D-Glycerate:NADP+ 2-oxidoreductase, EC 1.1.1.26, 1.1.1.29, 1.1.1.81
   NADH + H+ + Hydroxypyruvate => NAD + Glycerate  (cytosol)

15. D-Glycerate:NADP+ 2-oxidoreductase, EC 1.1.1.79, 1.1.1.81
   NADPH + H+ + Hydroxypyruvate => NADP + Glycerate  (cytosol)

16. L-Serine hydro-lyase (adding indoleglycerol-phosphate), EC 4.2.1.20
   L-Serine + Indoleglycerol phosphate => H2O + L-Tryptophan + Glyceraldehyde3-phosphate  (cytosol)

17. CDPdiacylglycerol:L-serine 3-O-phosphatidyltransferase, EC 2.7.8.8
   L-Serine + CDP-diacylglycerol => CMP + H+ + ps_BS  (cytosol)

18. glycine:lipoylprotein oxidoreductase (decarboxylating and, EC 1.4.4.2
   Glycine + H+ + Lipoylprotein => CO2 + S-Aminomethyldihydrolipoylprotein  (cytosol)

19. ATP:L-aspartate 4-phosphotransferase, EC 2.7.2.4
   ATP + L-Aspartate + H+ <=> ADP + 4-Phospho-L-aspartate  (cytosol)

20. L-Aspartate-4-semialdehyde:NADP+ oxidoreductase (phosphorylating), EC 1.2.1.11
   NADP + Phosphate + L-Aspartate4-semialdehyde <=> NADPH + 4-Phospho-L-aspartate  (cytosol)

21. L-O-Phosphoserine phosphohydrolase, EC 3.1.3.3
   H2O + phosphoserine => Phosphate + L-Serine + H+  (cytosol)

22. Sarcosine:oxygen oxidoreductase (demethylating), EC 1.5.3.1
   H2O + O2 + Sarcosine => H2O2 + Glycine + Formaldehyde  (cytosol)

23. L-Threonine:NAD+ oxidoreductase, EC 1.1.1.103
   NADH + H+ + L-2-Amino-acetoacetate => NAD + L-Threonine  (cytosol)

24. ATP:L-homoserine O-phosphotransferase, EC 2.7.1.39
   ATP + L-Homoserine => ADP + O-Phospho-L-homoserine  (cytosol)

25. O-Phospho-L-homoserine phospho-lyase (adding water), EC 4.2.3.1, 4.2.99.2
   H2O + O-Phospho-L-homoserine => Phosphate + H+ + L-Threonine  (cytosol)

26. L-Allothreonine acetaldehyde-lyase, EC 4.1.2.5
   L-Allothreonine => Glycine + Acetaldehyde  (cytosol)